A KEGG organism pathway
Organism: Lysobacter arenosi (Prokaryotes > Bacteria > other Gammaproteobacteria > Lysobacter)
Derived from the reference map by orthology, which does not show that the pathway is active here.
Only part of this genome's gene assignments is listed here.

[Reactions]
  3-Oxo-OPC8-CoA => OPC6-CoA. OPC6-CoA + Acetyl-CoA <=> CoA + 3-Oxo-OPC8-CoA (R07891, EC 2.3.1.16). Catalysed by acetyl-CoA acyltransferase: HIV01_005560.
  3-Oxo-OPC6-CoA => OPC4-CoA. OPC4-CoA + Acetyl-CoA <=> CoA + 3-Oxo-OPC6-CoA (R07895, EC 2.3.1.16). Catalysed by acetyl-CoA acyltransferase: HIV01_005560.
  3-Oxo-OPC4-CoA => (+)-7-Isojasmonic acid CoA. (+)-7-Isojasmonic acid CoA + Acetyl-CoA <=> CoA + 3-Oxo-OPC4-CoA (R07899, EC 2.3.1.16). Catalysed by acetyl-CoA acyltransferase: HIV01_005560.
  Phosphatidylcholine => (9Z,12Z,15Z)-Octadecatrienoic acid. Phosphatidylcholine + H2O <=> 1-Acyl-sn-glycero-3-phosphocholine + (9Z,12Z,15Z)-Octadecatrienoic acid (R07859, EC 3.1.1.4). Catalysed by phospholipase A1/A2: HIV01_006245.
  Phosphatidylcholine => (9Z,12Z,15Z)-Octadecatrienoic acid. Phosphatidylcholine + H2O <=> 2-Acyl-sn-glycero-3-phosphocholine + (9Z,12Z,15Z)-Octadecatrienoic acid (R07860, EC 3.1.1.32). Catalysed by phospholipase A1/A2: HIV01_006245.

This pathway is alpha-Linolenic acid metabolism - Lysobacter arenosi.
KEGG pathway lare00592
Class: Metabolism > Lipid metabolism
